# beta-Alanine metabolism - Sutcliffiella cohnii
KEGG pathway bcoh00410
Organism: Sutcliffiella cohnii (Prokaryotes > Bacteria > Bacilli > Sutcliffiella)
Derived from the reference map by orthology, which does not show that the pathway is active here.
Only part of this genome's gene assignments is listed here.
Class: Metabolism > Metabolism of other amino acids

Reactions
  3-Oxopropanoate => Acetyl-CoA. 3-Oxopropanoate + CoA + NAD+ <=> Acetyl-CoA + CO2 + NADH + H+ (R00705, EC 1.2.1.18, 1.2.1.27). Catalysed by malonate-semialdehyde dehydrogenase (acetylating) / methylmalonate-semialdehyde dehydrogenase: BC6307_01880.
  3-Oxopropanoate => Acetyl-CoA. 3-Oxopropanoate + CoA + NADP+ <=> Acetyl-CoA + CO2 + NADPH + H+ (R00706, EC 1.2.1.18). Catalysed by malonate-semialdehyde dehydrogenase (acetylating) / methylmalonate-semialdehyde dehydrogenase: BC6307_01880.
  beta-Alanine <=> 3-Oxopropanoate. beta-Alanine + 2-Oxoglutarate <=> 3-Oxopropanoate + L-Glutamate (R00908, EC 2.6.1.19). Catalysed by 4-aminobutyrate aminotransferase: BC6307_18295.
  beta-Alanine => Pantothenate. ATP + (R)-Pantoate + beta-Alanine <=> AMP + Diphosphate + Pantothenate (R02473, EC 6.3.2.1). Catalysed by pantoate--beta-alanine ligase: BC6307_13460.
  L-Aspartate => beta-Alanine. L-Aspartate <=> beta-Alanine + CO2 (R00489, EC 4.1.1.11). Catalysed by aspartate 1-decarboxylase: BC6307_13455.
